MapMan bin: Vesicle trafficking > post-Golgi trafficking > vesicle tethering > HOPS/CORVET tethering complexes > HOPS-specific component VPS41/VAM2
Species: Avicennia marina
Database: MapMan bin assignment (PLAZA 5.0)
Identifier: 22.3.4.9.6
Parent bin: Vesicle trafficking > post-Golgi trafficking > vesicle tethering > HOPS/CORVET tethering complexes

Genes assigned to this bin (1):
- MSTRG.17749
